One subsystem of EMBL GEMs Bacillus marisflavi JCM 11544, a genome-scale metabolic model of Bacillus marisflavi JCM 11544: 5 reactions and 6 genes.
The model file names no subsystems; reactions are grouped by the subsystem or pathway that their identifiers have in BiGG, VMH, KEGG or MetaCyc, so a group may be only a fragment of its pathway.

reaction | equation | compartment | EC | gene rule | PMID
Isocitrate lyase | Isocitrate -> Glyoxylate + Succinate | cytosol | 4.1.3.1 | WP_053428984.1 | -
Malate synthase | Acetyl-CoA + Glyoxylate + H2O -> CoA + H+ + L-Malate | cytosol | 2.3.3.9 | WP_053428899.1 | -
Malic enzyme (NADP) | L-Malate + NADP+ -> CO2 + NADPH + Pyruvate | cytosol | 1.1.1.40 | ystJ [WP_053426354_1] | -
Inorganic diphosphatase | H2O + Diphosphate -> H+ + 2 Phosphate | cytosol | 3.6.1.1 | WP_053426350.1 or WP_053429050.1 | -
Phosphoenolpyruvate carboxykinase | ATP + Oxaloacetate -> ADP + CO2 + Phosphoenolpyruvate | cytosol | 4.1.1.49 | WP_053426262.1 | -

Subsystem: Anaplerotic Reactions